Oxidative phosphorylation in Poecilia formosa

Class: Energy metabolism. Proteins placed by automatic annotation (unreviewed entries).

Member: cytochrome-c oxidase (EC 7.1.1.9). Genes: COX1 (A0A0U2NGH1)
  4 Fe(II)-[cytochrome c] + O2 + 8 H(+)(in) = 4 Fe(III)-[cytochrome c] + 2 H2O + 4 H(+)(out) [RHEA:11436]
Other members. Genes: ENSPFOG00000002316.1 (A0A087X8R5), ENSPFOG00000002541.2 (A0A087X9F1), ENSPFOG00000003518.1 (A0A087XC71), ENSPFOG00000012132.1 (A0A087Y283), ENSPFOG00000013041.1 (A0A087Y4U6), ENSPFOG00000013313.1 (A0A087Y5M6), ENSPFOG00000013350.1 (A0A087Y5Q5), ENSPFOG00000015470.2 (A0A087YBY2), ENSPFOG00000017618.1 (A0A087YI44), ENSPFOG00000024324.1 (A0A096LXF2)
